Organism: Marmoricola solisilvae YR1, genome GCF_031656915.1 (Actinomycetota); 17 of 20 orthologous groups of one pathway present.

- PurF, Glutamine phosphoribosylpyrophosphate amidotransferase (COG0034; EC 2.4.2.14): Q9R13_RS15380 (WP_310962050.1, 516 aa)
  5-phospho-beta-D-ribosylamine + L-glutamate + diphosphate = 5-phospho-alpha-D-ribose 1-diphosphate + L-glutamine + H2O
- PurD, Phosphoribosylamine-glycine ligase (COG0151; EC 6.3.4.13): Q9R13_RS15230 (WP_310962021.1, 423 aa)
  5-phospho-beta-D-ribosylamine + glycine + ATP = N(1)-(5-phospho-beta-D-ribosyl)glycinamide + ADP + phosphate + H(+)
- PurN, Folate-dependent phosphoribosylglycinamide formyltransferase (COG0299; EC 2.1.2.2): Q9R13_RS07765 (WP_310964506.1, 202 aa)
  N(1)-(5-phospho-beta-D-ribosyl)glycinamide + (6R)-10-formyltetrahydrofolate = N(2)-formyl-N(1)-(5-phospho-beta-D-ribosyl)glycinamide + (6S)-5,6,7,8-tetrahydrofolate + H(+)
- PurU, Formyltetrahydrofolate hydrolase (COG0788; EC 3.5.1.10): Q9R13_RS13420 (WP_310961679.1, 295 aa)
  (6R)-10-formyltetrahydrofolate + H2O = (6S)-5,6,7,8-tetrahydrofolate + formate + H(+)
- PurL1, Phosphoribosylformylglycinamidine (FGAM) synthase, synthetase domain (COG0046; EC 6.3.5.3): Q9R13_RS15295 (WP_310962033.1, 754 aa)
  N(2)-formyl-N(1)-(5-phospho-beta-D-ribosyl)glycinamide + L-glutamine + ATP + H2O = 2-formamido-N(1)-(5-O-phospho-beta-D-ribosyl)acetamidine + L-glutamate + ADP + phosphate + H(+)
- PurL2, Phosphoribosylformylglycinamidine (FGAM) synthase, glutamine amidotransferase domain (COG0047; EC 6.3.5.3): Q9R13_RS15275 (WP_310962029.1, 222 aa)
  N(2)-formyl-N(1)-(5-phospho-beta-D-ribosyl)glycinamide + L-glutamine + ATP + H2O = 2-formamido-N(1)-(5-O-phospho-beta-D-ribosyl)acetamidine + L-glutamate + ADP + phosphate + H(+)
- PurS, Phosphoribosylformylglycinamidine (FGAM) synthase, PurS subunit (COG1828; EC 6.3.5.3): Q9R13_RS15270 (WP_310962028.1, 87 aa)
  N(2)-formyl-N(1)-(5-phospho-beta-D-ribosyl)glycinamide + L-glutamine + ATP + H2O = 2-formamido-N(1)-(5-O-phospho-beta-D-ribosyl)acetamidine + L-glutamate + ADP + phosphate + H(+)
- PurM, Phosphoribosylaminoimidazole (AIR) synthetase (COG0150; EC 6.3.3.1): Q9R13_RS15385 (WP_310962051.1, 352 aa)
  2-formamido-N(1)-(5-O-phospho-beta-D-ribosyl)acetamidine + ATP = 5-amino-1-(5-phospho-beta-D-ribosyl)imidazole + ADP + phosphate + H(+)
- PurK, Phosphoribosylaminoimidazole carboxylase (NCAIR synthetase) (COG0026; EC 6.3.4.18): Q9R13_RS07420 (WP_310964435.1, 387 aa)
  5-amino-1-(5-phospho-beta-D-ribosyl)imidazole + hydrogencarbonate + ATP = 5-carboxyamino-1-(5-phospho-D-ribosyl)imidazole + ADP + phosphate + 2 H(+)
- PurE, Phosphoribosylcarboxyaminoimidazole (NCAIR) mutase (COG0041; EC 5.4.99.18): Q9R13_RS07415 (WP_310965056.1, 178 aa)
  5-carboxyamino-1-(5-phospho-D-ribosyl)imidazole + H(+) = 5-amino-1-(5-phospho-D-ribosyl)imidazole-4-carboxylate
- PurC, Phosphoribosylaminoimidazole-succinocarboxamide (SAICAR) synthase (COG0152; EC 6.3.2.6): Q9R13_RS15255 (WP_310962026.1, 299 aa)
  5-amino-1-(5-phospho-D-ribosyl)imidazole-4-carboxylate + L-aspartate + ATP = (2S)-2-[5-amino-1-(5-phospho-beta-D-ribosyl)imidazole-4-carboxamido]succinate + ADP + phosphate + 2 H(+)
- PurB, Adenylosuccinate lyase (COG0015; EC 4.3.2.2): Q9R13_RS15235 (WP_310962022.1, 472 aa)
  (1) N(6)-(1,2-dicarboxyethyl)-AMP = fumarate + AMP. (2) (2S)-2-[5-amino-1-(5-phospho-beta-D-ribosyl)imidazole-4-carboxamido]succinate = 5-amino-1-(5-phospho-beta-D-ribosyl)imidazole-4-carboxamide + fumarate
- PurH, Phosphoribosylaminoimidazolecarboxamide formyltransferase (AICAR transformylase) (COG0138; EC 2.1.2.3): Q9R13_RS07760 (WP_310964505.1, 530 aa)
  (6R)-10-formyltetrahydrofolate + 5-amino-1-(5-phospho-beta-D-ribosyl)imidazole-4-carboxamide = 5-formamido-1-(5-phospho-D-ribosyl)imidazole-4-carboxamide + (6S)-5,6,7,8-tetrahydrofolate
- PurA, Adenylosuccinate synthase (COG0104; EC 6.3.4.4): Q9R13_RS15225 (WP_310962020.1, 427 aa)
  IMP + L-aspartate + GTP = N(6)-(1,2-dicarboxyethyl)-AMP + GDP + phosphate + 2 H(+)
- GuaB, IMP dehydrogenase/GMP reductase (COG0516; EC 1.1.1.205): Q9R13_RS02755 (WP_310963523.1, 478 aa), Q9R13_RS09965 (WP_310964973.1, 368 aa), Q9R13_RS09980 (WP_310964977.1, 513 aa)
  IMP + NAD(+) + H2O = XMP + NADH + H(+)
- GuaA1, GMP synthase, glutamine amidotransferase domain (COG0518; EC 6.3.5.2): Q9R13_RS00530 (WP_310963083.1, 235 aa), Q9R13_RS08495 (WP_310965060.1, 524 aa)
  XMP + L-glutamine + ATP + H2O = GMP + L-glutamate + AMP + diphosphate + 2 H(+)
- GuaA2, GMP synthase, PP-ATPase domain/subunit (COG0519; EC 6.3.5.2): Q9R13_RS08495 (WP_310965060.1, 524 aa)
  XMP + L-glutamine + ATP + H2O = GMP + L-glutamate + AMP + diphosphate + 2 H(+)
Not found in this genome: PurT (COG0027), PurP (COG1759), PurO (COG3363)

Pathway or system: Purine biosynthesis.
